Isopentenyl diphosphate biosynthesis via mevalonate pathway in Aspergillus glaucus CBS 516.65

Class: Isoprenoid biosynthesis. Proteins placed by automatic annotation (unreviewed entries).

Sub-pathway: isopentenyl diphosphate from (R)-mevalonate
Step 1 of 3: mevalonate kinase (EC 2.7.1.36). Genes: ASPGLDRAFT_48816 (A0A1L9VFJ8), ASPGLDRAFT_126811 (A0A1L9VJ30)
  (R)-mevalonate + ATP = (R)-5-phosphomevalonate + ADP + H(+) [RHEA:17065]
Step 2 of 3: phosphomevalonate kinase (EC 2.7.4.2). Genes: ASPGLDRAFT_50285 (A0A1L9VCR7)
  (R)-5-phosphomevalonate + ATP = (R)-5-diphosphomevalonate + ADP [RHEA:16341]
Step 3 of 3: diphosphomevalonate decarboxylase (EC 4.1.1.33). Genes: ASPGLDRAFT_79963 (A0A1L9VT04)
  (R)-5-diphosphomevalonate + ATP = isopentenyl diphosphate + ADP + CO2 + phosphate [RHEA:23732]

Not placed at a step:
Other members. Genes: ASPGLDRAFT_53404 (A0A1L9V4F7), ASPGLDRAFT_58228 (A0A1L9VIT2)
